Organism: Magnolia biondii
Source: MapMan bin assignment (PLAZA 5.0)

Genes assigned to this bin (3):
- MBI13_g07387_MAGBIO
- MBI13_g30069_MAGBIO
- MBI04_g22060_MAGBIO

MapMan bin: Protein biosynthesis > ribosome biogenesis > large ribosomal subunit (LSU) > LSU proteome > component RPP1
Identifier: 17.1.2.1.46
Parent bin: Protein biosynthesis > ribosome biogenesis > large ribosomal subunit (LSU) > LSU proteome
